Organism: Bifidobacterium lemurum. Proteins placed by automatic annotation (unreviewed entries).

Sub-pathway: UDP from UMP (UMPK route)
Step 1 of 1: UMP kinase (EC 2.7.4.22). Genes: pyrH (BLEM_2108, A0A261FLT5)
  UMP + ATP = UDP + ADP [RHEA:24400]

Sub-pathway: CTP from UDP
Step 2 of 2: CTP synthase (glutamine hydrolyzing) (EC 6.3.4.2). Genes: pyrG (BLEM_1906, A0A261FM50)
  UTP + L-glutamine + ATP + H2O = CTP + L-glutamate + ADP + phosphate + 2 H(+) [RHEA:26426]
  UTP + NH4(+) + ATP = CTP + ADP + phosphate + 2 H(+) [RHEA:16597]
  L-glutamine + H2O = L-glutamate + NH4(+) [RHEA:15889]

Pathway: CTP biosynthesis via de novo pathway (pyrimidine metabolism) in Bifidobacterium lemurum.
